Galactose metabolism in unclassified Tyzzerella (metagenomic species pangenome msp_0767)
Subsystem of Gut microbiome atlas model msp_0767, a genome-scale metabolic model of unclassified Tyzzerella (metagenomic species pangenome msp_0767). It holds 25 reactions.
The model file names no subsystems; reactions are grouped by the subsystem or pathway that their identifiers have in BiGG, VMH, KEGG or MetaCyc, so a group may be only a fragment of its pathway.

reaction | equation | compartment | EC | gene rule | PMID
rxn00214: UDPglucose 4-epimerase | UDP-glucose <-> UDP-galactose | cytosol | 5.1.3.2 | - | -
rxn00358: UDP-D-galactopyranose furanomutase | UDP-galactose <-> UDP-D-galacto-1,4-furanose | cytosol | 5.4.99.9 | - | -
rxn00701: UDPglucose:alpha-D-galactose-1-phosphate uridylyltransferase | UDP-glucose + D-Galactose 1-phosphate <-> UDP-galactose + Glucose-1-phosphate | cytosol | 2.7.7.12 | - | -
rxn00819: Galactosylglycerol galactohydrolase | H2O + Galactosylglycerol -> Glycerol + Galactose | cytosol | 3.2.1.22 | - | -
rxn00814: D-Galactose:oxygen 6-oxidoreductase | H2O + O2 + Galactose -> H2O2 + H+ + D-Galactonate | cytosol | 1.1.3.9 | - | -
rxn11551: D-Galactose:NAD+ 1-oxidoreductase | NADH + H+ + Galactose <-> NAD + Dulcose | cytosol | 1.1.1.21 | - | -
rxn11552: D-Galactose:NADP+ 1-oxidoreductase | NADPH + H+ + Galactose <-> NADP + Dulcose | cytosol | 1.1.1.21 | - | -
rxn00890: 1-alpha-D-Galactosyl-myo-inositol galactohydrolase | H2O + Galactinol -> Galactose + L-Inositol | cytosol | 3.2.1.22 | - | -
rxn00977: Epimelibiose galactohydrolase | H2O + Epimelibiose -> Galactose + D-Mannose | cytosol | 3.2.1.22 | - | -
rxn02093: Melibiitol galactohydrolase | H2O + Melibiitol -> Galactose + Sorbitol | cytosol | 3.2.1.22 | - | -
rxn02318: D-Galactose 6-phosphate ketol-isomerase | 6-Phospho-D-galactose <-> D-Tagatose 6-phosphate | cytosol | 5.3.1.26 | - | -
rxn02314: ATP:D-tagatose-6-phosphate 1-phosphotransferase | ATP + D-Tagatose 6-phosphate -> ADP + D-Tagatose 1,6-biphosphate | cytosol | 2.7.1.11, 2.7.1.144, 2.7.1.145, 2.7.1.56 | - | -
rxn00787: D-Tagatose 1,6-bisphosphate triosephosphate lyase | D-Tagatose 1,6-biphosphate <-> Glycerone-phosphate + Glyceraldehyde3-phosphate | cytosol | 4.1.2.40 | - | -
rxn02317: ITP:D-Tagatose 6-phosphate 1-phosphotransferase | ITP + D-Tagatose 6-phosphate <-> IDP + D-Tagatose 1,6-biphosphate | cytosol | 2.7.1.11 | - | -
rxn02315: CTP:D-Tagatose 6-phosphate 1-phosphotransferase | CTP + D-Tagatose 6-phosphate -> CDP + D-Tagatose 1,6-biphosphate | cytosol | 2.7.1.11 | - | -
rxn02316: UTP:D-Tagatose 6-phosphate 1-phosphotransferase | UTP + D-Tagatose 6-phosphate -> UDP + D-Tagatose 1,6-biphosphate | cytosol | 2.7.1.11 | - | -
rxn03856: Galactitol-1-phosphate:NAD oxidoreductase | NAD + Galactitol 1-phosphate <-> NADH + H+ + D-Tagatose 6-phosphate | cytosol | 1.1.1.251 | - | -
rxn02596: a-galactosidase (stachyose) | H2O + Stachyose -> Galactose + Melitose | cytosol | 3.2.1.22 | - | -
rxn00818: Raffinose galactohydrolase | H2O + Melitose -> Sucrose + Galactose | cytosol | 3.2.1.22 | - | -
rxn00575: alpha-D-Glucoside glucohydrolase | H2O + Sucrose -> D-Glucose + D-Fructose | cytosol | 3.2.1.20, 3.2.1.26, 3.2.1.48 | - | -
rxn01737: Raffinose fructohydrolase | H2O + Melitose -> D-Fructose + Melibiose | cytosol | 3.2.1.26 | - | -
rxn00817: alpha-D-Glucoside glucohydrolase | H2O + Melibiose -> D-Glucose + Galactose | cytosol | 3.2.1.20, 3.2.1.22 | - | -
rxn02597: Stachyose fructohydrolase | H2O + Stachyose -> D-Fructose + Manninotriose | cytosol | 3.2.1.26 | - | -
rxn03838 | H2O + Manninotriose -> Galactose + Melibiose | cytosol | 3.2.1.22 | - | -
rxn11879: Protein-N(pai)-phosphohistidine:D-Galactosamine | H+ + D-Chondrosamine + Protein N-pros-phosphohistidine -> D-Galactosamine 6-phosphate + Protein histidine | cytosol | 2.7.1.69 | - | -